Heme O biosynthesis in Ruegeria marina

Class: Porphyrin-containing compound metabolism. Proteins placed by automatic annotation (unreviewed entries).

Sub-pathway: heme O from protoheme
Step 1 of 1: heme o synthase (EC 2.5.1.141). Genes: ctaB (SAMN04488239_106154, A0A1G6TQ48)
  heme b + (2E,6E)-farnesyl diphosphate + H2O = Fe(II)-heme o + diphosphate [RHEA:28070]
